One subsystem of 9749 (GEMsforTrophicLevels), a genome-scale metabolic model of Delphinapterus leucas: 4147 reactions and 582 genes (part 18 of 20).

3559. Transport of 4-S-Glutathionyl-5, 6-Dihydroxyindoline
   ATP [cytosol] + H2O [cytosol] + 4-S-Glutathionyl-5,6-Dihydroxyindoline [cytosol] -> ADP [cytosol] + H+ [cytosol] + Pi [cytosol] + 4-S-Glutathionyl-5,6-Dihydroxyindoline [extracellular]

3560. Transport of 5-S-Cysteinyldopamine
   5-S-Cysteinyldopamine [cytosol] <-> 5-S-Cysteinyldopamine [extracellular]

3561. Transport of 5-S-Glutathionyl-Dopamine, EC 3.6.3.44
   5-S-glutathionyl-dopamine [cytosol] + ATP [cytosol] + H2O [cytosol] -> ADP [cytosol] + H+ [cytosol] + Pi [cytosol] + 5-S-glutathionyl-dopamine [extracellular]
   Genes: ABCC1 or RALBP1

3562. Transport of 6, 7-Dihydroxy-1, 2, 3, 4-Tetrahydroisoquinoline
   6,7-dihydroxy-1,2,3,4-tetrahydroisoquinoline [cytosol] <-> 6,7-dihydroxy-1,2,3,4-tetrahydroisoquinoline [extracellular]
   Evidence: PMID 8420138

3563. Transport of 6, 7-Dihydroxy-1, 2, 3, 4-Tetrahydroisoquinoline
   1,2-dehydrosalsolinol [cytosol] <-> 1,2-dehydrosalsolinol [extracellular]
   Evidence: PMID 8420138

3564. Ganglioside Ga1 (Asialo Gm1) Endocytosis
   GA1 [extracellular] -> GA1 [lysosome]

3565. Ganglioside Gm1A Endocytosis
   GM1alpha [extracellular] -> GM1alpha [lysosome]

3566. Ganglioside Gm2A Endocytosis
   GM2alpha [extracellular] -> GM2alpha [lysosome]

3567. Lactosylceramide Endocytosis
   Galactosyl Glucosyl Ceramide [extracellular] -> Galactosyl Glucosyl Ceramide [Golgi apparatus]

3568. Lactosylceramide Endocytosis
   Galactosyl Glucosyl Ceramide [extracellular] -> Galactosyl Glucosyl Ceramide [lysosome]

3569. Ganglioside Gd3 Endocytosis
   GD3 [extracellular] -> GD3 [Golgi apparatus]

3570. Ganglioside Gd3 Endocytosis
   GD3 [extracellular] -> GD3 [lysosome]

3571. Transport of Gd3, Lysosomal
   GD3 [lysosome] -> GD3 [cytosol]

3572. Transport of Gd3, Mitochondrial
   GD3 [cytosol] -> GD3 [mitochondria]

3573. Ganglioside Gm1 Endocytosis
   Ganglioside Gm1 [extracellular] -> Ganglioside Gm1 [Golgi apparatus]

3574. Ganglioside Gm1 Endocytosis
   Ganglioside Gm1 [extracellular] -> Ganglioside Gm1 [lysosome]

3575. Ganglioside Gm2 Endocytosis
   GM2 [extracellular] -> GM2 [Golgi apparatus]

3576. Ganglioside Gm2 Endocytosis
   GM2 [extracellular] -> GM2 [lysosome]

3577. Ammonia Er Transport, Diffusion
   NH4+ [cytosol] <-> NH4+ [endoplasmic reticulum]

3578. Omega Hydroxy Testosterone Transport
   19-hydroxytestosterone [cytosol] <-> 19-hydroxytestosterone [endoplasmic reticulum]

3579. UDPgalactose Transport (Nuclear)
   UDP-galactose [cytosol] -> UDP-galactose [nucleus]

3580. UDPgalactose Transport, Endoplasmatic Reticulum
   UDP-galactose [cytosol] -> UDP-galactose [endoplasmic reticulum]

3581. Fatty Acid Intracellular Transport, Mitochondrial
   (9Z,12Z,15Z,18Z)-tetracosatetraenoyl-CoA [cytosol] <-> (9Z,12Z,15Z,18Z)-tetracosatetraenoyl-CoA [mitochondria]

3582. Fatty Acid Intracellular Transport, Mitochondrial
   (6Z,9Z,12Z,15Z,18Z)-tetracosapentaenoyl-CoA [cytosol] <-> (6Z,9Z,12Z,15Z,18Z)-tetracosapentaenoyl-CoA [mitochondria]

3583. Fatty Acid Intracellular Transport, Mitochondrial
   (9Z,12Z,15Z,18Z,21Z)-tetracosapentaenoyl-CoA [cytosol] <-> (9Z,12Z,15Z,18Z,21Z)-tetracosapentaenoyl-CoA [mitochondria]

3584. Phytoceramide Transport, Golgi Apparatus
   Phytoceramide [cytosol] -> Phytoceramide [Golgi apparatus]

3585. Phytoceramide Transport, Endoplasmatic Reticulum
   Phytoceramide [cytosol] -> Phytoceramide [endoplasmic reticulum]

3586. Sphingosine Intracellular Transport
   sphingosine [cytosol] <-> sphingosine [nucleus]

3587. Sphingosine Intracellular Transport
   sphingosine [cytosol] <-> sphingosine [Golgi apparatus]

3588. Dihydroceramide Transport, Golgi Apparatus
   dihydroceramide pool [cytosol] -> dihydroceramide pool [Golgi apparatus]

3589. Dihydroceramide Transport, Endoplasmatic Reticulum
   dihydroceramide pool [cytosol] -> dihydroceramide pool [endoplasmic reticulum]

3590. Phytosphingosine Transport, from Golgi to Cytosol (Flippase?)
   phytosphingosine [Golgi apparatus] -> phytosphingosine [cytosol]

3591. Phytosphingosine Transport, from Er to Cytosol (Flippase?)
   phytosphingosine [endoplasmic reticulum] -> phytosphingosine [cytosol]

3592. Transport of 3, 4-Dihydroxyphenylethanol via Passive Diffusion
   3,4-Dihydroxyphenylethanol [extracellular] <-> 3,4-Dihydroxyphenylethanol [cytosol]

3593. Galactocerebroside Intracellular Transport
   D-galactosyl-N-acylsphingosine [cytosol] <-> D-galactosyl-N-acylsphingosine [endoplasmic reticulum]

3594. Galactocerebroside Intracellular Transport
   D-galactosyl-N-acylsphingosine [cytosol] <-> D-galactosyl-N-acylsphingosine [nucleus]

3595. Ceramide Transport Protei
   ceramide pool [cytosol] <-> ceramide pool [nucleus]

3596. Transport of Gd1A
   GD1a [Golgi apparatus] -> GD1a [cytosol]

3597. Transport of Gd1A
   GD1a [cytosol] -> GD1a [nucleus]

3598. ADP/ATP Transporter, Golgi
   ADP [Golgi apparatus] + ATP [cytosol] -> ADP [cytosol] + ATP [Golgi apparatus]

3599. Transport of Gd1B
   GD1b [cytosol] <-> GD1b [lysosome]

3600. Adenosine 3', 5'-Bisphosphate Lysosome Transport
   PAP [lysosome] -> PAP [cytosol]

3601. Glucuronidated bile acid excretion (CA-24G)
   ATP [cytosol] + H2O [cytosol] + Cholic acid-24glucuronide, CA-24G [cytosol] -> ADP [cytosol] + H+ [cytosol] + Pi [cytosol] + Cholic acid-24glucuronide, CA-24G [extracellular]
   Genes: ABCC3 or ABCC2
   Evidence: PMID 10529008, 25210150

3602. Glucuronidated Compound Transport (CA-24G)
   Cholic acid-24glucuronide, CA-24G [cytosol] <-> Cholic acid-24glucuronide, CA-24G [endoplasmic reticulum]

3603. Glucuronidated bile acid excretion (CDCA-24G)
   ATP [cytosol] + H2O [cytosol] + Chenodeoxycholic acid-24glucuronide, CDCA-24G [cytosol] -> ADP [cytosol] + H+ [cytosol] + Pi [cytosol] + Chenodeoxycholic acid-24glucuronide, CDCA-24G [extracellular]
   Genes: ABCC3 or ABCB11 or ABCC2
   Evidence: PMID 10529008, 25210150

3604. Glucuronidated Compound Transport (CDCA-24G)
   Chenodeoxycholic acid-24glucuronide, CDCA-24G [cytosol] <-> Chenodeoxycholic acid-24glucuronide, CDCA-24G [endoplasmic reticulum]

3605. Glucuronidated bile acid excretion (CDCA-3G)
   ATP [cytosol] + H2O [cytosol] + Chenodeoxycholic acid-3glucuronide, CDCA-3G [cytosol] -> ADP [cytosol] + H+ [cytosol] + Pi [cytosol] + Chenodeoxycholic acid-3glucuronide, CDCA-3G [extracellular]
   Genes: ABCC3 or ABCB11 or ABCC2
   Evidence: PMID 10529008, 25210150

3606. Glucuronidated Compound Transport (CDCA-3G)
   Chenodeoxycholic acid-3glucuronide, CDCA-3G [cytosol] <-> Chenodeoxycholic acid-3glucuronide, CDCA-3G [endoplasmic reticulum]

3607. Glucuronidated bile acid excretion (DCA-24g)
   ATP [cytosol] + H2O [cytosol] + Deoxycholic acid-24glucuronide, CDA-24G [cytosol] -> ADP [cytosol] + H+ [cytosol] + Pi [cytosol] + Deoxycholic acid-24glucuronide, CDA-24G [extracellular]
   Genes: ABCC3 or ABCB11 or ABCC2
   Evidence: PMID 10529008, 25210150

3608. Glucuronidated Compound Transport (DCA-24g)
   Deoxycholic acid-24glucuronide, CDA-24G [cytosol] <-> Deoxycholic acid-24glucuronide, CDA-24G [endoplasmic reticulum]

3609. Glucuronidated bile acid excretion (DCA-3G)
   ATP [cytosol] + H2O [cytosol] + Deoxycholic acid-3glucuronide, CDA-3G [cytosol] -> ADP [cytosol] + H+ [cytosol] + Pi [cytosol] + Deoxycholic acid-3glucuronide, CDA-3G [extracellular]
   Genes: ABCC3 or ABCB11 or ABCC2
   Evidence: PMID 10529008, 25210150

3610. Glucuronidated Compound Transport (DCA-3G)
   Deoxycholic acid-3glucuronide, CDA-3G [cytosol] <-> Deoxycholic acid-3glucuronide, CDA-3G [endoplasmic reticulum]

3611. Glucuronidated bile acid excretion (HCA-24G)
   ATP [cytosol] + H2O [cytosol] + Hyocholic acid-24glucuronide, HCA-24G [cytosol] -> ADP [cytosol] + H+ [cytosol] + Pi [cytosol] + Hyocholic acid-24glucuronide, HCA-24G [extracellular]
   Genes: ABCC3 or ABCB11 or ABCC2
   Evidence: PMID 10529008, 25210150

3612. Glucuronidated Compound Transport (HCA-24G)
   Hyocholic acid-24glucuronide, HCA-24G [cytosol] <-> Hyocholic acid-24glucuronide, HCA-24G [endoplasmic reticulum]

3613. Glucuronidated bile acid excretion (HCA-6G)
   ATP [cytosol] + H2O [cytosol] + Hyocholic acid-6glucuronide, HCA-6G [cytosol] -> ADP [cytosol] + H+ [cytosol] + Pi [cytosol] + Hyocholic acid-6glucuronide, HCA-6G [extracellular]
   Genes: ABCC3 or ABCB11 or ABCC2
   Evidence: PMID 10529008, 25210150

3614. Glucuronidated Compound Transport (HCA-6G)
   Hyocholic acid-6glucuronide, HCA-6G [cytosol] <-> Hyocholic acid-6glucuronide, HCA-6G [endoplasmic reticulum]

3615. Glucuronidated bile acid excretion (HDCA-24G)
   ATP [cytosol] + H2O [cytosol] + Hyodeoxycholic acid-24glucuronide, HDCA-24G [cytosol] -> ADP [cytosol] + H+ [cytosol] + Pi [cytosol] + Hyodeoxycholic acid-24glucuronide, HDCA-24G [extracellular]
   Genes: ABCC3 or ABCB11 or ABCC2
   Evidence: PMID 10529008, 25210150

3616. Glucuronidated Compound Transport (HDCA-24G)
   Hyodeoxycholic acid-24glucuronide, HDCA-24G [cytosol] <-> Hyodeoxycholic acid-24glucuronide, HDCA-24G [endoplasmic reticulum]

3617. Glucuronidated bile acid excretion (HDCA-6G)
   ATP [cytosol] + H2O [cytosol] + Hyodeoxycholic acid-6glucuronide, HDCA-6G [cytosol] -> ADP [cytosol] + H+ [cytosol] + Pi [cytosol] + Hyodeoxycholic acid-6glucuronide, HDCA-6G [extracellular]
   Genes: ABCC3 or ABCB11 or ABCC2
   Evidence: PMID 10529008, 25210150

3618. Glucuronidated Compound Transport (HDCA-6G)
   Hyodeoxycholic acid-6glucuronide, HDCA-6G [cytosol] <-> Hyodeoxycholic acid-6glucuronide, HDCA-6G [endoplasmic reticulum]

3619. Glucuronidated bile acid excretion (LCA-24G)
   ATP [cytosol] + H2O [cytosol] + Lithocholic acid-24glucuronide, CDCA-24G [cytosol] -> ADP [cytosol] + H+ [cytosol] + Pi [cytosol] + Lithocholic acid-24glucuronide, CDCA-24G [extracellular]
   Genes: ABCC3 or ABCB11 or ABCC2
   Evidence: PMID 10529008, 25210150

3620. Glucuronidated Compound Transport (LCA-24G)
   Lithocholic acid-24glucuronide, CDCA-24G [cytosol] <-> Lithocholic acid-24glucuronide, CDCA-24G [endoplasmic reticulum]

3621. Glucuronidated bile acid excretion (LCA-3G)
   ATP [cytosol] + H2O [cytosol] + Lithocholic acid-3glucuronide, CDCA-3G [cytosol] -> ADP [cytosol] + H+ [cytosol] + Pi [cytosol] + Lithocholic acid-3glucuronide, CDCA-3G [extracellular]
   Genes: ABCC3 or ABCB11 or ABCC2
   Evidence: PMID 10529008, 25210150

3622. Glucuronidated Compound Transport (LCA-3G)
   Lithocholic acid-3glucuronide, CDCA-3G [cytosol] <-> Lithocholic acid-3glucuronide, CDCA-3G [endoplasmic reticulum]

3623. Bile salt transport (hyodeoxycholic acid)
   hyodeoxycholate [cytosol] <-> hyodeoxycholate [endoplasmic reticulum]
   Evidence: PMID 15975683

3624. 1A25HVITD2tm
   1-alpha,25-dihydroxyvitamin D2 [mitochondria] <-> 1-alpha,25-dihydroxyvitamin D2 [cytosol]

3625. 1A25HVITD2t
   1-alpha,25-dihydroxyvitamin D2 [cytosol] <-> 1-alpha,25-dihydroxyvitamin D2 [extracellular]

3626. GLACtm
   D-glucurono-6,3-lactone [cytosol] <-> D-glucurono-6,3-lactone [mitochondria]

3627. PIt2mi
   H+ [inner mitochondria] + Pi [inner mitochondria] -> H+ [mitochondria] + Pi [mitochondria]
   Genes: SLC25A3

3628. Htmi
   H+ [inner mitochondria] -> H+ [mitochondria]
   Genes: SLC25A27 or UCP2 or UCP3 or SLC25A14

3629. HMR_10023
   biomass [cytosol] -> biomass [extracellular]

3630. acyl-CoA pool transport (Cytosol to Peroxisome)
   acyl-CoA pool [cytosol] <-> acyl-CoA pool [peroxisome]

3631. TAG-chylomicron pool transport (Cytosol to Extracellular)
   TAG-chylomicron pool [cytosol] -> TAG-chylomicron pool [extracellular]

3632. TAG-chylomicron pool transport (Cytosol to Lysosome)
   TAG-chylomicron pool [cytosol] <-> TAG-chylomicron pool [lysosome]

3633. 1,2-diacylglycerol-LD-PC pool transport(Cytosol to Golgi apparatus)
   1,2-diacylglycerol-LD-PC pool [cytosol] <-> 1,2-diacylglycerol-LD-PC pool [Golgi apparatus]

3634. 1,2-diacylglycerol-LD-PC pool transport(Cytosol to Nucleus)
   1,2-diacylglycerol-LD-PC pool [cytosol] <-> 1,2-diacylglycerol-LD-PC pool [nucleus]

3635. 1,2-diacylglycerol-LD-PC pool transport(Cytosol to
   1,2-diacylglycerol-LD-PC pool [cytosol] -> 1,2-diacylglycerol-LD-PC pool [extracellular]

3636. 1,2-diacylglycerol-LD-PI pool transport(Cytosol to Extracellular)
   1,2-diacylglycerol-LD-PI pool [cytosol] <-> 1,2-diacylglycerol-LD-PI pool [nucleus]

3637. CDP-diacylglycerol-CL pool transport(Cytosol to Mitochondria)
   CDP-diacylglycerol-CL pool [cytosol] <-> CDP-diacylglycerol-CL pool [mitochondria]

3638. fatty acid-chylomicron pool transport(Cytosol to Extracellular)
   fatty acid-chylomicron pool [cytosol] -> fatty acid-chylomicron pool [extracellular]

3639. fatty acid-VLDL pool transport(Cytosol to Extracellular)
   fatty acid-VLDL pool [cytosol] -> fatty acid-VLDL pool [extracellular]

3640. phosphatidate-LD-PI pool transport(Cytosol to Mitochondria)
   phosphatidate-LD-PI pool [cytosol] <-> phosphatidate-LD-PI pool [mitochondria]

3641. phosphatidate-LD-PI pool transport(Cytosol to Endoplasmic reticulum)
   phosphatidate-LD-PI pool [cytosol] <-> phosphatidate-LD-PI pool [endoplasmic reticulum]

3642. phosphatidate-LD-PI pool transport (Cytosol to Golgi apparatus)
   phosphatidate-LD-PI pool [cytosol] <-> phosphatidate-LD-PI pool [Golgi apparatus]

3643. phosphatidate-LD-PS pool transport (Cytosol to Endoplasmic reticulum)
   phosphatidate-LD-PS pool [cytosol] <-> phosphatidate-LD-PS pool [endoplasmic reticulum]

3644. phosphatidate-LD-PS pool transport (Cytosol to Golgi apparatus)
   phosphatidate-LD-PS pool [cytosol] <-> phosphatidate-LD-PS pool [Golgi apparatus]

3645. protein transport (Cytosol to Endoplasmic reticulum)
   [protein] [cytosol] <-> [protein] [endoplasmic reticulum]

3646. N-formyl-L-glutamate transport (Cytosol to Extracellular)
   N-formyl-L-glutamate [cytosol] -> N-formyl-L-glutamate [extracellular]

3647. HMR_10073
   ATP [cytosol] + H2O [cytosol] + alpha-muricholic acid [cytosol] -> ADP [cytosol] + H+ [cytosol] + Pi [cytosol] + alpha-muricholic acid [extracellular]
   Genes: ABCC3 or ABCB11
   Evidence: PMID 2018466, 6861760

3648. HMR_10075
   ATP [cytosol] + H2O [cytosol] + beta-muricholic acid [cytosol] -> ADP [cytosol] + H+ [cytosol] + Pi [cytosol] + beta-muricholic acid [extracellular]
   Genes: ABCC3 or ABCB11
   Evidence: PMID 2018466, 6861760

3649. HMR_10079
   ATP [cytosol] + H2O [cytosol] + tauro-alpha-muricholic acid [cytosol] -> ADP [cytosol] + H+ [cytosol] + Pi [cytosol] + tauro-alpha-muricholic acid [extracellular]
   Genes: ABCC3 or ABCB11
   Evidence: PMID 17404808, 19498215

3650. HMR_10100
   ATP [cytosol] + H2O [cytosol] + taurodehydrocholic acid [cytosol] -> ADP [cytosol] + H+ [cytosol] + Pi [cytosol] + taurodehydrocholic acid [extracellular]
   Genes: ABCC3 or ABCB11
   Evidence: PMID 17404808, 19498215

3651. HMR_10101
   ATP [cytosol] + H2O [cytosol] + taurohyocholic acid [cytosol] -> ADP [cytosol] + H+ [cytosol] + Pi [cytosol] + taurohyocholic acid [extracellular]
   Genes: ABCC3 or ABCB11
   Evidence: PMID 17404808, 19498215

3652. HMR_10102
   ATP [cytosol] + H2O [cytosol] + glycohyocholic acid [cytosol] -> ADP [cytosol] + H+ [cytosol] + Pi [cytosol] + glycohyocholic acid [extracellular]
   Genes: ABCC3 or ABCB11
   Evidence: PMID 17404808, 19498215

3653. HMR_10104
   ATP [cytosol] + H2O [cytosol] + murideoxycholic acid [cytosol] -> ADP [cytosol] + H+ [cytosol] + Pi [cytosol] + murideoxycholic acid [extracellular]
   Genes: ABCC3 or ABCB11
   Evidence: PMID 17404808, 19498215

3654. HMR_10109
   ATP [cytosol] + H2O [cytosol] + glycodehydrocholic acid [cytosol] -> ADP [cytosol] + H+ [cytosol] + Pi [cytosol] + glycodehydrocholic acid [extracellular]
   Genes: ABCC3 or ABCB11
   Evidence: PMID 17404808, 19498215

3655. HMR_10115
   ATP [cytosol] + H2O [cytosol] + tauro-beta-muricholic acid [cytosol] -> ADP [cytosol] + H+ [cytosol] + Pi [cytosol] + tauro-beta-muricholic acid [extracellular]
   Genes: ABCC3 or ABCB11
   Evidence: PMID 17404808, 19498215

3656. HMR_10117
   ATP [cytosol] + H2O [cytosol] + tauro-omega-muricholic acid [cytosol] -> ADP [cytosol] + H+ [cytosol] + Pi [cytosol] + tauro-omega-muricholic acid [extracellular]
   Genes: ABCC3 or ABCB11
   Evidence: PMID 17404808, 19498215

3657. HMR_10126
   ATP [cytosol] + H2O [cytosol] + glycohyodeoxycholic acid [cytosol] -> ADP [cytosol] + H+ [cytosol] + Pi [cytosol] + glycohyodeoxycholic acid [extracellular]
   Genes: ABCC3 or ABCB11
   Evidence: PMID 17404808, 19498215

3658. HMR_0025
   activation-ppara [nucleus] -> activation-ppara [cytosol]
   Genes: ME1 or TNFRSF21 or NPAS2 or ENSDLEG00000001506 or SLC27A1 or TXNRD1 or G0S2 or GLIPR1 or HMGCS1 or TIAM2 or TRIB3 or PLIN2 or RGL1
   Evidence: PMID 12505311, 14999402, 19710929, 17604218, 16476485, 18288277, 16503871, 10529898, 11330046

3659. HMR_0026
   activation-ppara [cytosol] -> activation-ppara [endoplasmic reticulum]
   Genes: FDFT1 or ENSDLEG00000000465 or LOC111177818 or HMGCR or CYP7A1
   Evidence: PMID 12505311, 14999402, 19710929, 17604218, 16476485, 18288277, 16503871, 10529898, 11330046

3660. HMR_0027
   activation-ppara [cytosol] -> activation-ppara [mitochondria]
   Genes: ACSL1 or CPT1A or HMGCS2 or CPT2 or ACADM or ALAS1
   Evidence: PMID 12505311, 14999402, 19710929, 17604218, 16476485, 18288277, 16503871, 10529898, 11330046

3661. HMR_0028
   activation-ppara [cytosol] -> activation-ppara [peroxisome]
   Genes: ACOX1 or PEX11A
   Evidence: PMID 12505311, 14999402, 19710929, 17604218, 16476485, 18288277, 16503871, 10529898, 11330046

3662. HMR_0029
   activation-ppara [cytosol] -> activation-ppara [extracellular]
   Genes: LOC111164620 or AGT or APOA5 or APOA1 or ABCA1 or ANGPTL4 or APOA2 or CCN2 or ABCB4
   Evidence: PMID 12505311, 14999402, 19710929, 17604218, 16476485, 18288277, 16503871, 10529898, 11330046

3663. HMR_0030
   activation-ppara [cytosol] -> activation-ppara [nucleus]
   Genes: FADS2 or ENSDLEG00000000465 or LOC111179074 or PLTP or MTTP or ENSDLEG00000001506 or SLC27A1 or LOC111164620 or PNPLA2 or ACSL1 or ACOX1 or PDIA2 or CPT1A or SREBF1 or FASN or HMGCS2 or EHHADH or PEX11A or PLIN1 or DGAT1 or APOA5 or APOA1 or ABCA1 or SLC27A4 or ACACA or ANGPTL4 or APOA2 or GPD1 or SCD or FABP1 or LPL or CPT2 or PDK4 or CIDEA or PLIN2 or ABCB4 or ACADM or FAS
   Evidence: PMID 12505311, 14999402, 19710929, 17604218, 16476485, 18288277, 16503871, 10529898, 11330046

3664. HMR_9580
   Ca2+ [cytosol] + 4 Li+ [extracellular] -> Ca2+ [extracellular] + 4 Li+ [cytosol]
   Genes: SLC8B1

3665. Na+/Ca2+-NH4+ Antiport
   Ca2+ [extracellular] + 4 Na+ [cytosol] + NH4+ [extracellular] <-> Ca2+ [cytosol] + 4 Na+ [extracellular] + NH4+ [cytosol]
   Genes: SLC24A1 or SLC24A2
   Evidence: PMID 10484410, 10662833, 11294880, 12379639, 14770312, 9478004

3666. HMR_7629, EC 3.6.3.8
   ATP [cytosol] + 2 Ca2+ [cytosol] + H2O [cytosol] -> ADP [cytosol] + 2 Ca2+ [extracellular] + H+ [cytosol] + Pi [cytosol]
   Genes: ATP2C2 or ATP2B1 or ATP2B4 or ATP2C1 or ATP2A2 or ATP2B3 or ATP2A1 or ATP2B2 or ATP2A3

3667. Transport of Homocarnosine
   Ca2+ [cytosol] + H+ [extracellular] + homocarnosine [cytosol] <-> Ca2+ [extracellular] + H+ [cytosol] + homocarnosine [extracellular]
   Evidence: PMID 24514908

3668. Calcium (Ca+2) Transport via Diffusion (Extracellular to Cytosol), EC 3.6.3.8
   Ca2+ [extracellular] <-> Ca2+ [cytosol]
   Evidence: PMID 21749716

3669. HMR_7630
   Ca2+ [cytosol] + 3 Na+ [extracellular] -> Ca2+ [extracellular] + 3 Na+ [cytosol]
   Genes: SLC8A2 or SLC8A1 or SLC8A3

3670. HMR_7631
   Ca2+ [cytosol] + K+ [cytosol] + 4 Na+ [extracellular] -> Ca2+ [extracellular] + K+ [extracellular] + 4 Na+ [cytosol]
   Genes: SLC24A3 or SLC24A5 or SLC24A4 or SLC24A1 or SLC24A2

3671. HMR_7632
   Ca2+ [cytosol] + 4 Na+ [extracellular] + NH3 [cytosol] -> Ca2+ [extracellular] + 4 Na+ [cytosol] + NH3 [extracellular]
   Genes: SLC24A1 or SLC24A2

3672. Ca ATPase, EC 3.6.3.6
   ATP [cytosol] + Ca2+ [cytosol] + H2O [cytosol] -> ADP [cytosol] + Ca2+ [extracellular] + H+ [extracellular] + Pi [cytosol]
   Genes: ATP2B1 or ATP2B4 or ATP2B3 or ATP2B2
   Evidence: PMID 7876199, 8396145

3673. HMR 9581
   guanidine [cytosol] <-> guanidine [extracellular]
   Genes: SLC22A1 or SLC22A3

3674. HMR 9582
   guanidine [extracellular] + H+ [extracellular] -> guanidine [cytosol] + H+ [cytosol]
   Genes: SLC47A2

3675. HMR 9583
   metformin [cytosol] <-> metformin [extracellular]
   Genes: SLC22A1 or ENSDLEG00000013647

3676. HMR 9584
   H+ [extracellular] + metformin [extracellular] -> H+ [cytosol] + metformin [cytosol]
   Genes: SLC47A2

3677. HMR_0018
   cholesterol [cytosol] <-> cholesterol [extracellular]
   Genes: NPC1L1

3678. HMR 0019
   cholesterol-ester pool [extracellular] -> cholesterol-ester pool [lysosome]
   Genes: SCARB1

3679. HMR 3597
   cholesterol-ester pool [lysosome] -> cholesterol-ester pool [endoplasmic reticulum]

3680. HMR 0020
   cholesterol-ester pool [cytosol] <-> cholesterol-ester pool [endoplasmic reticulum]

3681. HMR_0444
   glycerol [cytosol] <-> glycerol [extracellular]
   Genes: AQP3 or ENSDLEG00000020955
   Evidence: PMID 9124577

3682. Water And Glycerol Transport by Aqp
   glycerol [extracellular] + H2O [extracellular] <-> glycerol [cytosol] + H2O [cytosol]
   Genes: AQP3 or AQP9 or ENSDLEG00000020955

3683. HMR_0446
   glycerol [cytosol] <-> glycerol [mitochondria]
   Evidence: PMID 9124577

3684. HMR 0469
   ATP [cytosol] + H2O [cytosol] + PE-LD pool [cytosol] -> ADP [cytosol] + H+ [cytosol] + PE-LD pool [extracellular] + Pi [cytosol]
   Evidence: PMID 12663868, 16622704, 17404808

3685. Phosphatidylethanolamine Flippase, EC 3.6.3.1
   ATP [cytosol] + H2O [cytosol] + PE-LD pool [extracellular] -> ADP [cytosol] + H+ [cytosol] + PE-LD pool [cytosol] + Pi [cytosol]
   Genes: ATP10A or ENSDLEG00000012478 or ABCB4
   Evidence: PMID 10198212, 10856717, 11353404

3686. HMR_8528
   PE-LD pool [cytosol] <-> PE-LD pool [mitochondria]

3687. HMR_8527
   PE-LD pool [cytosol] <-> PE-LD pool [Golgi apparatus]

3688. Phosphatidylethanolamine Flippase, EC 3.6.3.1
   ATP [cytosol] + H2O [cytosol] + PE-LD pool [cytosol] -> ADP [cytosol] + H+ [cytosol] + PE-LD pool [mitochondria] + Pi [cytosol]
   Genes: ATP10A or ENSDLEG00000012478
   Evidence: PMID 10198212, 10856717, 11353404

3689. Phosphatidylethanolamine Transport, EC 2.3.1.12
   PE-LD pool [extracellular] <-> PE-LD pool [cytosol]
   Evidence: PMID 11591435, 12814641, 15599942, 1679347, 7487879, 8188243

3690. HMR_1086
   leukotriene E4 [cytosol] <-> leukotriene E4 [extracellular]
   Genes: ENSDLEG00000017168 or LOC111184093
   Evidence: PMID 12883891, 12856180, 11023036, 1554704, 18021224, 4553030, 793184, 8725559, 8781017, 12739169

3691. HMR_1910
   ATP [endoplasmic reticulum] + cholesterol [endoplasmic reticulum] + H2O [endoplasmic reticulum] -> ADP [endoplasmic reticulum] + cholesterol [cytosol] + H+ [endoplasmic reticulum] + Pi [endoplasmic reticulum]
   Evidence: PMID 15209530

3692. HMR_1911
   ATP [cytosol] + cholesterol [cytosol] + H2O [cytosol] -> ADP [cytosol] + cholesterol [extracellular] + H+ [cytosol] + Pi [cytosol]
   Genes: (ABCG8 and ABCG5) or ABCA1 or ABCG1
   Evidence: PMID 12663868, 16622704, 17404808

3693. HMR_1919, EC 2.8.2.2
   cholesterol + PAPS -> cholesterol-sulfate + H+ + PAP  (cytosol)
   Genes: SULT2B1 or LOC111164916

3694. HMR 7949
   cholesterol-sulfate [cytosol] <-> cholesterol-sulfate [endoplasmic reticulum]

3695. Transport of Cholesterol Sulfate, Extracellular Space, within Lipoproteins
   cholesterol-sulfate [cytosol] -> cholesterol-sulfate [extracellular]
   Evidence: PMID 10998465

3696. HMR_1915
   cholesterol [cytosol] <-> cholesterol [mitochondria]

3697. HMR_5046
   cholesterol [lysosome] <-> cholesterol [mitochondria]
   Genes: STARD3

3698. Cholesterol Intracellular Transport
   cholesterol [endoplasmic reticulum] <-> cholesterol [mitochondria]
   Evidence: PMID 12370263, 12770731

3699. HMR_1917
   cholesterol [cytosol] <-> cholesterol [lysosome]
   Genes: NPC1 or HDLBP

3700. HMR_5045
   cholesterol [lysosome] <-> cholesterol [endoplasmic reticulum]

3701. HMR_1530
   cholesterol [cytosol] <-> cholesterol [endoplasmic reticulum]

3702. ATP-Binding Cassette (ABC) Tcdb:3.A.1.204.5
   ATP [endoplasmic reticulum] + cholesterol [endoplasmic reticulum] + H2O [endoplasmic reticulum] -> ADP [endoplasmic reticulum] + cholesterol [extracellular] + H+ [endoplasmic reticulum] + Pi [endoplasmic reticulum]
   Genes: ABCG8 and ABCG5
   Evidence: PMID 15209530

3703. HMR 1916
   cholesterol [cytosol] <-> cholesterol [Golgi apparatus]
   Genes: NPC1 or HDLBP

3704. HMR_8661
   ATP [cytosol] + cholesterol [Golgi apparatus] + H2O [cytosol] -> ADP [cytosol] + cholesterol [cytosol] + H+ [cytosol] + Pi [cytosol]
   Genes: ABCA1

3705. HMR_4321
   fructose [cytosol] <-> fructose [extracellular]
   Genes: SLC2A5 or SLC2A2 or SLC2A8 or SLC2A9 or SLC2A11
   Evidence: PMID 12750891

3706. HMR_8872
   fructose [extracellular] + Na+ [extracellular] -> fructose [cytosol] + Na+ [cytosol]
   Genes: SLC5A9

3707. HMR_4861
   inositol [cytosol] <-> inositol [extracellular]
   Genes: SLC2A13
   Evidence: PMID 10785372, 1313850, 1992775, 3085711, 7822436, 8240303

3708. HMR_8911
   inositol [extracellular] + Na+ [extracellular] -> inositol [cytosol] + Na+ [cytosol]
   Genes: SLC5A3

3709. HMR_4860
   inositol [cytosol] -> inositol [endoplasmic reticulum]
   Evidence: PMID 10785372, 1313850, 1992775, 3085711, 7822436, 8240303

3710. HMR_8912
   inositol [extracellular] + 2 Na+ [extracellular] -> inositol [cytosol] + 2 Na+ [cytosol]
   Genes: SLC5A11 or SLC5A3

3711. HMR_9611
   H+ [extracellular] + inositol [extracellular] -> H+ [cytosol] + inositol [cytosol]
   Genes: SLC2A13

3712. HMR_4958
   ribose [cytosol] <-> ribose [extracellular]
   Evidence: PMID 15234337

3713. Ribose Transport in via Proton Symporter
   H+ [extracellular] + ribose [extracellular] -> H+ [cytosol] + ribose [cytosol]
   Evidence: PMID 15234337

3714. HMR_4989
   nicotinate [cytosol] <-> nicotinate [extracellular]
   Evidence: PMID 17928533

3715. Nicotinate Transport by Smct1
   Na+ [extracellular] + nicotinate [extracellular] <-> Na+ [cytosol] + nicotinate [cytosol]
   Genes: SLC5A8

3716. HMR_4992
   creatine [cytosol] <-> creatine [extracellular]
   Genes: SLC6A8
   Evidence: PMID 11165387, 12110547, 12145274, 15918910, 3896131, 9386672

3717. HMR_8429
   creatine [extracellular] + 2 Na+ [extracellular] -> creatine [cytosol] + 2 Na+ [cytosol]
   Genes: SLC6A8

3718. HMR_8428
   creatine [cytosol] -> creatine [mitochondria]

3719. HMR_4999
   histamine [cytosol] <-> histamine [extracellular]
   Genes: SLC22A1 or ENSDLEG00000013647 or SLC22A3
   Evidence: PMID 12883891

3720. S-Adenosyl-L-Methionine:Histamine N-Tele-Methyltransferase, Extracellular
   histamine + SAM -> H+ + SAH + N-methylhistamine  (extracellular)
   Genes: HNMT
   Evidence: PMID 12358773

3721. HMR_5003
   cytidine [cytosol] <-> cytidine [extracellular]
   Genes: SLC29A1 or SLC29A2
   Evidence: PMID 12838422, 12006583, 14747464, 16595656, 17187757, 17279066, 7479738

3722. HMR_6361
   cytidine [extracellular] + 2 Na+ [extracellular] -> cytidine [cytosol] + 2 Na+ [cytosol]
   Genes: SLC28A3
   Evidence: PMID 12856181

3723. HMR_7723
   cytidine [cytosol] <-> cytidine [mitochondria]
   Genes: SLC29A1

3724. HMR_8447
   cytidine [cytosol] <-> cytidine [nucleus]

3725. HMR_7722
   cytidine [cytosol] <-> cytidine [lysosome]
   Genes: SLC29A3

3726. Cytidine Transport in via Proton Symport, Reversible
   cytidine [extracellular] + H+ [extracellular] <-> cytidine [cytosol] + H+ [cytosol]
   Genes: SLC28A3

3727. HMR_5008
   deoxyuridine [cytosol] <-> deoxyuridine [extracellular]
   Genes: SLC29A1 or SLC29A2
   Evidence: PMID 12838422, 12006583, 14747464, 16595656, 17187757, 17279066, 7479738

3728. HMR_6352
   deoxyuridine [extracellular] + Na+ [extracellular] -> deoxyuridine [cytosol] + Na+ [cytosol]
   Genes: SLC28A2 or SLC28A3
   Evidence: PMID 12856181, 10772724

3729. HMR_8868
   deoxyuridine [cytosol] <-> deoxyuridine [nucleus]

3730. HMR 6362
   deoxyuridine [extracellular] + 2 Na+ [extracellular] -> deoxyuridine [cytosol] + 2 Na+ [cytosol]
   Genes: SLC28A3
   Evidence: PMID 12856181

3731. HMR_5013
   spermine [cytosol] <-> spermine [extracellular]
   Genes: SLC22A1
   Evidence: PMID 1526979

3732. Spermine Transport via Proton Antiport
   H+ [cytosol] + spermine [extracellular] <-> H+ [extracellular] + spermine [cytosol]
   Evidence: PMID 21749716

3733. HMR_6928
   spermine [cytosol] <-> spermine [peroxisome]

3734. HMR_5021
   ascorbate [extracellular] + Na+ [extracellular] -> ascorbate [cytosol] + Na+ [cytosol]
   Genes: SLC23A1 or SLC23A2
   Evidence: PMID 14977409

3735. HMR_8618
   ascorbate [cytosol] <-> ascorbate [extracellular]

3736. HMR_6275
   ascorbate [extracellular] + 2 Na+ [extracellular] -> ascorbate [cytosol] + 2 Na+ [cytosol]
   Genes: SLC23A1 or SLC23A2
   Evidence: PMID 12845532

3737. Transport of L-Ascorbate by Svct1 Or Svct2 Transporter
   ascorbate [extracellular] + ATP [cytosol] + H2O [cytosol] + 2 Na+ [extracellular] -> ADP [cytosol] + ascorbate [cytosol] + H+ [cytosol] + 2 Na+ [cytosol] + Pi [cytosol]
   Genes: SLC23A1 or SLC23A2
   Evidence: PMID 18094143, 11396616, 17222174

3738. HMR_5034
   thymidine [cytosol] <-> thymidine [extracellular]
   Genes: SLC29A1 or SLC29A2
   Evidence: PMID 12838422, 12006583, 14747464, 16595656, 17187757, 17279066, 7479738

3739. HMR_6356
   2 Na+ [extracellular] + thymidine [extracellular] -> 2 Na+ [cytosol] + thymidine [cytosol]
   Genes: SLC28A3
   Evidence: PMID 12856181

3740. HMR_5033
   thymidine [cytosol] <-> thymidine [mitochondria]
   Genes: SLC29A1
   Evidence: PMID 12838422, 12006583, 14747464, 16595656, 17187757, 17279066, 7479738

3741. HMR_7726
   thymidine [cytosol] <-> thymidine [lysosome]
   Genes: SLC29A3

3742. Thymidine Transport in via Proton Symport Reversible
   H+ [extracellular] + thymidine [extracellular] <-> H+ [cytosol] + thymidine [cytosol]
   Genes: SLC28A3

3743. HMR_5035
   uridine [cytosol] <-> uridine [extracellular]
   Genes: SLC29A1 or SLC29A2
   Evidence: PMID 12838422, 12006583, 14747464, 16595656, 17187757, 17279066, 7479738

3744. HMR_6351
   Na+ [extracellular] + uridine [extracellular] -> Na+ [cytosol] + uridine [cytosol]
   Genes: SLC28A2
   Evidence: PMID 12856181, 10772724

3745. HMR_7719
   uridine [cytosol] <-> uridine [mitochondria]
   Genes: SLC29A1

3746. HMR_8862
   uridine [cytosol] <-> uridine [nucleus]

3747. HMR_7718
   uridine [cytosol] <-> uridine [lysosome]
   Genes: SLC29A3

3748. Uridine Transport in via Proton Symport Reversible
   H+ [extracellular] + uridine [extracellular] <-> H+ [cytosol] + uridine [cytosol]
   Genes: SLC28A3

3749. HMR_6358
   2 Na+ [extracellular] + uridine [extracellular] -> 2 Na+ [cytosol] + uridine [cytosol]
   Genes: SLC28A3
   Evidence: PMID 12856181

3750. HMR_5041
   deoxyguanosine [extracellular] + Na+ [extracellular] -> deoxyguanosine [cytosol] + Na+ [cytosol]
   Genes: SLC28A2
   Evidence: PMID 12856181, 10772724

3751. HMR_6366
   deoxyguanosine [cytosol] <-> deoxyguanosine [extracellular]
   Genes: SLC29A1 or SLC29A2
   Evidence: PMID 12838422, 12006583, 14747464, 16595656, 17187757, 17279066, 7479738

3752. HMR 6359
   deoxyguanosine [extracellular] + 2 Na+ [extracellular] -> deoxyguanosine [cytosol] + 2 Na+ [cytosol]
   Genes: SLC28A3
   Evidence: PMID 12856181

3753. HMR_4997
   deoxyguanosine [cytosol] -> deoxyguanosine [mitochondria]
   Genes: SLC29A1 or SLC29A2
   Evidence: PMID 12006583, 16595656, 17187757, 3566277

3754. HMR_5444
   ATP [cytosol] + H2O [cytosol] + S-glutathionyl-2-4-dinitrobenzene [cytosol] -> ADP [cytosol] + H+ [cytosol] + Pi [cytosol] + S-glutathionyl-2-4-dinitrobenzene [extracellular]
   Genes: ABCC5

3755. HMR_5445
   ATP [cytosol] + H2O [cytosol] + S-glutathionyl-ethacrynic acid [cytosol] -> ADP [cytosol] + H+ [cytosol] + Pi [cytosol] + S-glutathionyl-ethacrynic acid [extracellular]
   Genes: ABCC5

3756. HMR_5987
   Fe2+ [extracellular] + H+ [extracellular] -> Fe2+ [cytosol] + H+ [cytosol]
   Genes: SLC11A2 or SLC11A1 or SLC40A1
   Evidence: PMID 14530970

3757. HMR_9197
   Fe2+ [cytosol] -> Fe2+ [extracellular]
   Genes: SLC40A1

3758. HMR_5420
   Fe2+ [cytosol] -> Fe2+ [mitochondria]
   Genes: SLC25A37 or SLC25A28

3759. Transport of Iron (Fe2+), Mitochondrial
   Fe2+ [cytosol] + H+ [inner mitochondria] -> Fe2+ [mitochondria] + H+ [mitochondria]
   Evidence: PMID 10383398, 12755454

3760. HMR_5989
   H+ [extracellular] + zinc [extracellular] -> H+ [cytosol] + zinc [cytosol]
   Genes: SLC39A8 or SLC39A6 or SLC39A2 or ENSDLEG00000002446 or ENSDLEG00000002491 or SLC39A5 or SLC11A2 or SLC39A10 or SLC39A1 or SLC39A4 or SLC39A3 or SLC39A14
   Evidence: PMID 14530970

3761. HMR_6370
   zinc [cytosol] -> zinc [extracellular]
   Genes: SLC30A1
   Evidence: PMID 12748859

3762. HMR_9199
   zinc [cytosol] -> zinc [Golgi apparatus]
   Genes: SLC30A7

3763. HMR_9200
   zinc [cytosol] <-> zinc [endoplasmic reticulum]
   Genes: SLC39A7

3764. HMR_6059
   H+ [extracellular] + thiamin [extracellular] -> H+ [cytosol] + thiamin [cytosol]
   Genes: SLC19A2 or SLC19A3
   Evidence: PMID 14770311

3765. Thiamine Transport in via Proton Symport, Mitochondrial, EC 2.3.1.21
   thiamin [cytosol] + H+ [inner mitochondria] -> H+ [mitochondria] + thiamin [mitochondria]
   Evidence: PMID 12014993

3766. Transport of Thiamine
   ATP [cytosol] + H2O [cytosol] + thiamin [cytosol] -> ADP [cytosol] + H+ [cytosol] + Pi [cytosol] + thiamin [extracellular]
   Evidence: PMID 10964259, 8254515

3767. Thiamine Transprot (Passive - Red Blood Cell)
   thiamin [extracellular] <-> thiamin [cytosol]
   Evidence: PMID 21749716

3768. Thiamine Transport in via Proton Antiport
   H+ [cytosol] + thiamin [extracellular] <-> H+ [extracellular] + thiamin [cytosol]
   Genes: SLC19A2 or SLC19A3

3769. HMR_6241
   noradrenaline [cytosol] <-> noradrenaline [extracellular]
   Genes: SLC22A1 or ENSDLEG00000013647 or SLC22A3 or SLC29A4
   Evidence: PMID 12883891

3770. HMR_6242
   2 Na+ [extracellular] + noradrenaline [extracellular] -> 2 Na+ [cytosol] + noradrenaline [cytosol]
   Genes: SLC6A3 or SLC6A2

3771. HMR_7637
   2 ATP [cytosol] + 2 H2O [cytosol] + 3 noradrenaline [cytosol] -> 2 ADP [cytosol] + 2 H+ [cytosol] + 3 noradrenaline [extracellular] + 2 Pi [cytosol]
   Genes: SLC18A2 or SLC18A1

3772. HMR 9615
   Na+ [extracellular] + noradrenaline [extracellular] -> Na+ [cytosol] + noradrenaline [cytosol]
   Genes: SLC6A3 or SLC6A2

3773. Secretion of Noradrenaline  via Secretory Vesicle (ATP Driven), EC 2.7.7.18
   ATP [cytosol] + H2O [cytosol] + noradrenaline [cytosol] -> ADP [cytosol] + H+ [cytosol] + noradrenaline [extracellular] + Pi [cytosol]
   Genes: SLC18A2 or SLC18A1
   Evidence: PMID 12827358, 15383652

3774. HMR_6243
   serotonin [cytosol] <-> serotonin [extracellular]
   Genes: SLC22A1 or ENSDLEG00000013647 or SLC22A3 or SLC29A4
   Evidence: PMID 12883891

3775. HMR_6244
   2 K+ [cytosol] + 2 Na+ [extracellular] + serotonin [extracellular] -> 2 K+ [extracellular] + 2 Na+ [cytosol] + serotonin [cytosol]
   Genes: SLC6A4

3776. Serotonin Transport by Ent4
   H+ [extracellular] + serotonin [extracellular] <-> H+ [cytosol] + serotonin [cytosol]
   Genes: SLC29A4

3777. HMR 9612
   Na+ [extracellular] + serotonin [extracellular] -> Na+ [cytosol] + serotonin [cytosol]

3778. HMR_6251
   LTD4 [cytosol] <-> LTD4 [extracellular]
   Evidence: PMID 12883891, 12856180, 11023036, 1554704, 18021224, 4553030, 793184, 8725559, 8781017, 12739169

3779. HMR_6253
   thromboxane B2 [cytosol] <-> thromboxane B2 [extracellular]
   Genes: ENSDLEG00000017168 or LOC111184093
   Evidence: PMID 12883891, 12856180, 11023036, 1554704, 18021224, 4553030, 793184, 8725559, 8781017, 12739169

3780. HMR_6254
   leukotriene A4 [cytosol] <-> leukotriene A4 [extracellular]
   Genes: ENSDLEG00000017168 or LOC111184093
   Evidence: PMID 12883891, 12856180, 11023036, 1554704, 18021224, 4553030, 793184, 8725559, 8781017, 12739169

3781. HMR_6255
   leukotriene B4 [cytosol] <-> leukotriene B4 [extracellular]
   Genes: ENSDLEG00000017168 or LOC111184093
   Evidence: PMID 12883891, 12856180, 11023036, 1554704, 18021224, 4553030, 793184, 8725559, 8781017, 12739169

3782. HMR_6256
   leukotriene F4 [cytosol] <-> leukotriene F4 [extracellular]
   Genes: ENSDLEG00000017168 or LOC111184093
   Evidence: PMID 12883891, 12856180, 11023036, 1554704, 18021224, 4553030, 793184, 8725559, 8781017, 12739169

3783. HMR_6257
   reverse triiodthyronine [cytosol] <-> reverse triiodthyronine [extracellular]
   Genes: SLCO1C1 or LOC111176828 or SLCO4A1
   Evidence: PMID 12883891, 12856180, 11023036, 1554704, 18021224, 4553030, 793184, 8725559, 8781017, 12739169

3784. HMR_6259
   prostaglandin A1 [cytosol] <-> prostaglandin A1 [extracellular]
   Genes: ENSDLEG00000017168 or LOC111184093
   Evidence: PMID 12883891, 12856180, 11023036, 1554704, 18021224, 4553030, 793184, 8725559, 8781017, 12739169

Subsystem: Transport reactions